leucine biosynthesis

Organism: Bacillus subtilis 168
Source: BsubCyc 2.6
This pathway was predicted computationally in this organism.

Reaction steps:
1. 3-methyl-2-oxobutanoate + acetyl-CoA + H2O => H+ + (2S)-2-isopropylmalate + coenzyme A (EC 2.3.3.13; 2-ISOPROPYLMALATESYN-RXN)
   enzyme: 2-isopropylmalate synthase, encoded by leuA (BSU28280)
2. (2S)-2-isopropylmalate => 2-isopropylmaleate + H2O (EC 4.2.1.33; 3-ISOPROPYLMALISOM-RXN)
   enzyme: isopropylmalate dehydratase, encoded by leuD (BSU28250) + leuC (BSU28260)
3. 2-isopropylmaleate + H2O => (2R,3S)-3-isopropylmalate (EC 4.2.1.33; RXN-8991)
   enzyme: isopropylmalate dehydratase, encoded by leuD (BSU28250) + leuC (BSU28260)
4. (2R,3S)-3-isopropylmalate + NAD+ => (2S)-2-isopropyl-3-oxosuccinate + NADH + H+ (EC 1.1.1.85; 3-ISOPROPYLMALDEHYDROG-RXN)
   enzyme: 3-isopropylmalate dehydrogenase, encoded by leuB (BSU28270)
5. H+ + (2S)-2-isopropyl-3-oxosuccinate => 4-methyl-2-oxopentanoate + CO2 (RXN-7800; spontaneous)
6. L-glutamate + 4-methyl-2-oxopentanoate => L-leucine + 2-oxoglutarate (EC 2.6.1.6, 2.6.1.42; BRANCHED-CHAINAMINOTRANSFERLEU-RXN)
   enzyme: branched-chain amino acid aminotransferase, encoded by ilvK (BSU38550)
   enzyme: ketomethiobutyrate-branched-chain/aromatic amino acid aminotransferase, encoded by ilvE (BSU02390)

Genes (6): leuA, leuD, leuC, leuB, ilvK, ilvE

Identifier: LEUSYN-PWY
Pathway class: L-leucine Biosynthesis
Part of: superpathway of leucine, valine, and isoleucine biosynthesis
Linked pathways: 3-methyl-2-oxobutanoate -> valine biosynthesis
Evidence: computational
